Naphthalene degradation - Dolosigranulum savutiense
KEGG pathway dst00626
Organism: Dolosigranulum savutiense (Prokaryotes > Bacteria > Bacilli > Dolosigranulum)
The steps and any description are KEGG's general ones. This genome's genes are matched to them by orthology.
Only part of this genome's gene assignments is listed here.
Class: Metabolism > Xenobiotics biodegradation and metabolism

Reactions
* 1-Hydroxymethylnaphthalene => 1-Naphthaldehyde. 1-Hydroxymethylnaphthalene + NAD+ <=> 1-Naphthaldehyde + NADH + H+ (R06917, EC 1.1.1.1). Catalysed by acetaldehyde dehydrogenase / alcohol dehydrogenase: adhE (VUQ06_05540); alcohol dehydrogenase, propanol-preferring: adhP (VUQ06_07040).
* (2-Naphthyl)methanol => 2-Naphthaldehyde. (2-Naphthyl)methanol + NAD+ <=> 2-Naphthaldehyde + NADH + H+ (R06927, EC 1.1.1.1). Catalysed by acetaldehyde dehydrogenase / alcohol dehydrogenase: adhE; alcohol dehydrogenase, propanol-preferring: adhP.
